Lyases: other lyases (EC 4.99) in the metabolic network seed_Seed190650_1 of Caulobacter vibrioides (strain ATCC 19089 / CIP 103742 / CB 15) (Caulobacter crescentus)

- protoheme ferro-lyase (protoporphyrin-forming) (rxn00224): Protoporphyrin + Fe(2+) <=> heme b + 2 H(+) [cytoplasm]. Genes: peg.3736. EC 4.99.1.1
- S-Adenosyl-L-methionine:uroporphyrin-III C-methyltransferase (rxn02056): siroheme + 2 H(+) <=> Fe(2+) + sirohydrochlorin [cytoplasm]. Genes: peg.24. EC 4.99.1.4
